One subsystem of AGORA2 Alkalibaculum bacchi DSM 22112 Ga0244545 101, a genome-scale metabolic model of Alkalibaculum bacchi DSM 22112 Ga0244545 101, version 2.01: 5 reactions and 6 genes.

1. Alanine Racemase, EC 5.1.1.1
   L-alanine <-> D-alanine  (cytosol)
   Genes: DES36_RS09040

2. D-alanine--D-alanine ligase (EC 6.3.2.4)
   2 D-alanine + ATP -> ADP + D-Alanyl-D-alanine + H+ + phosphate  (cytosol)

3. Argininosuccinate Synthase, EC 6.3.4.5
   L-aspartate + ATP + L-citrulline -> AMP + N(omega)-(L-Arginino)succinate + H+ + Diphosphate  (cytosol)
   Genes: DES36_RS01970

4. Argininosuccinate Lyase, EC 4.3.2.1
   N(omega)-(L-Arginino)succinate <-> L-arginine + Fumarate  (cytosol)
   Genes: DES36_RS01975

5. Aspartate Transaminase, EC 2.6.1.1
   2-Oxoglutarate + L-aspartate <-> L-glutamate + Oxaloacetate  (cytosol)
   Genes: DES36_RS08385 or DES36_RS11910 or DES36_RS11675

Subsystem: Alanine and aspartate metabolism